# Cationic antimicrobial peptide (CAMP) resistance - Haliovirga abyssi
KEGG pathway haby01503
Organism: Haliovirga abyssi (Prokaryotes > Bacteria > Fusobacteriota > Haliovirga)
Derived from the reference map by orthology, which does not show that the pathway is active here.
Class: Human Diseases > Drug resistance: antimicrobial

Interactions and regulation (reference wiring, genes placed by orthology)
lpxA activates KDO2-lipid A.

Genes
HLVA_06480: N-acetylmuramoyl-L-alanine amidase [K01448; EC 3.5.1.28]
lpxA (HLVA_09130): acyl-[acyl-carrier-protein]--UDP-N-acetylglucosamine O-acyltransferase [K00677; EC 2.3.1.129]
